# Oxidative phosphorylation - Flavobacterium psychrophilum CSF259-93
KEGG pathway fpc00190
Organism: Flavobacterium psychrophilum CSF259-93 (Prokaryotes > Bacteria > Bacteroidota > Flavobacterium)
The steps and any description are KEGG's general ones. This genome's genes are matched to them by orthology.
Class: Metabolism > Energy metabolism

Reactions
- Succinate + Quinone => Fumarate + Hydroquinone. Quinone + Succinate <=> Hydroquinone + Fumarate (R02164, EC 1.3.5.1). Catalysed by succinate dehydrogenase flavoprotein subunit: FPSM_00096; succinate dehydrogenase iron-sulfur subunit: FPSM_00098; succinate dehydrogenase cytochrome b subunit: FPSM_00095.
- Ubiquinone + NADH + H+ => Ubiquinol + NAD+. Ubiquinone + NADH + H+ + 4 H+ <=> Ubiquinol + NAD+ + 4 H+ (R11945, EC 7.1.1.2). Catalysed by NADH-quinone oxidoreductase subunit A: FPSM_02348; NADH-quinone oxidoreductase subunit B: FPSM_02347; NADH-quinone oxidoreductase subunit C: FPSM_02346; NADH-quinone oxidoreductase subunit D: FPSM_02345; NADH-quinone oxidoreductase subunit E: FPSM_02344; NADH-quinone oxidoreductase subunit F: FPSM_02343; NADH-quinone oxidoreductase subunit G: FPSM_02341; NADH-quinone oxidoreductase subunit H: FPSM_02340; NADH-quinone oxidoreductase subunit I: FPSM_02339; NADH-quinone oxidoreductase subunit J: FPSM_02338; NADH-quinone oxidoreductase subunit K: FPSM_02337; NADH-quinone oxidoreductase subunit L: FPSM_02336; NADH-quinone oxidoreductase subunit M: FPSM_02335; NADH-quinone oxidoreductase subunit N: FPSM_02334.

Other genes on the map
- FPSM_00868: NADH dehydrogenase [K03885; EC 1.6.5.9]
- FPSM_00682: Protoheme IX farnesyltransferase [K02257; EC 2.5.1.141]
- FPSM_00680: Cytochrome c oxidase polypeptide III [K02276; EC 7.1.1.9]
- FPSM_00681: Cytochrome c oxidase polypeptide III [K02276; EC 7.1.1.9]
- FPSM_00416: Ubiquinol oxidase subunit B [K02274; EC 7.1.1.9]
- FPSM_00415: Alternative cytochrome C oxidase polypeptide II [K02275; EC 7.1.1.9]
- FPSM_01164: Cytochrome c oxidase assembly protein cox15 [K02259; EC 1.17.99.9]
- FPSM_01321: Cytochrome c oxidase polypeptide I [K00404; EC 7.1.1.9]
- FPSM_01320: Cytochrome c oxidase, monoheme subunit, membrane-bound [K00405]
- FPSM_02068: Cytochrome c oxidase polypeptide I [K15862; EC 7.1.1.9]
- FPSM_02069: hypothetical protein [K00407]
- FPSM_02070: Cytochrome c oxidase, diheme subunit, membrane-bound [K00406]
- FPSM_00036: Cytochrome c [K08738]
- FPSM_02593: ATP synthase alpha chain [K02111; EC 7.1.2.2, 7.2.2.1]
- FPSM_00123: ATP synthase beta chain [K02112; EC 7.1.2.2, 7.2.2.1]
- FPSM_02592: ATP synthase gamma chain [K02115]
- FPSM_02594: ATP synthase delta chain [K02113]
- FPSM_00124: ATP synthase epsilon chain [K02114]
- FPSM_02598: ATP synthase A chain [K02108]
- FPSM_02595: ATP synthase B chain [K02109]
- FPSM_02597: ATP synthase C chain [K02110]
- FPSM_00375: Inorganic pyrophosphatase [K01507; EC 3.6.1.1]
- FPSM_01369: Polyphosphate kinase [K00937; EC 2.7.4.1]

Modules complete in this genome
- Cytochrome c oxidase, cbb3-type (M00156)
- NADH:quinone oxidoreductase, prokaryotes (M00144)
- Cytochrome c oxidase, prokaryotes (M00155)
- F-type ATPase, prokaryotes and chloroplasts (M00157)
